Organism: Marisediminicola antarctica. Proteins placed by automatic annotation (unreviewed entries).

Sub-pathway: L-valine from pyruvate
Step 1 of 4: acetolactate synthase (EC 2.2.1.6). Genes: BHD05_15015 (A0A7L5AKZ2), BHD05_15010 (A0A7L5ANR3)
  2 pyruvate + H(+) = (2S)-2-acetolactate + CO2 [RHEA:25249]
Step 2 of 4: ketol-acid reductoisomerase (NADP(+)) (EC 1.1.1.86); ketol-acid reductoisomerase [NAD(P)(+)] (EC 1.1.1.383). Genes: ilvC (BHD05_15005, A0A7L5AJH3)
  (2R)-2,3-dihydroxy-3-methylbutanoate + NADP(+) = (2S)-2-acetolactate + NADPH + H(+) [RHEA:22068]
  (2R,3R)-2,3-dihydroxy-3-methylpentanoate + NADP(+) = (S)-2-ethyl-2-hydroxy-3-oxobutanoate + NADPH + H(+) [RHEA:13493]
Step 3 of 4: dihydroxy-acid dehydratase (EC 4.2.1.9). Genes: ilvD (BHD05_15020, A0A7L5AJI2)
  (2R,3R)-2,3-dihydroxy-3-methylpentanoate = (S)-3-methyl-2-oxopentanoate + H2O [RHEA:27694]
  (2R)-2,3-dihydroxy-3-methylbutanoate = 3-methyl-2-oxobutanoate + H2O [RHEA:24809]
Step 4 of 4: branched-chain-amino-acid transaminase (EC 2.6.1.42). Genes: BHD05_14970 (A0A7L5AJH1)
  L-valine + 2-oxoglutarate = 3-methyl-2-oxobutanoate + L-glutamate [RHEA:24813]
  L-isoleucine + 2-oxoglutarate = (S)-3-methyl-2-oxopentanoate + L-glutamate [RHEA:24801]
  L-leucine + 2-oxoglutarate = 4-methyl-2-oxopentanoate + L-glutamate [RHEA:18321]

Pathway: L-valine biosynthesis (amino-acid biosynthesis) in Marisediminicola antarctica.
